Phenylalanine metabolism - Paenibacillus lautus
KEGG pathway plw00360
Organism: Paenibacillus lautus (Prokaryotes > Bacteria > Bacilli > Paenibacillus)
Genes are placed on KEGG's reference pathway by orthology. The organism may not use every step.
Class: Metabolism > Amino acid metabolism

## Reactions
* 4-Hydroxy-2-oxopentanoate => Acetaldehyde. Acetaldehyde + Pyruvate <=> 4-Hydroxy-2-oxopentanoate (R00750, EC 4.1.3.39). Catalysed by 4-hydroxy 2-oxovalerate aldolase: D5F53_04325.
* (3S)-3-Hydroxyadipyl-CoA => 3-Oxoadipyl-CoA. (3S)-3-Hydroxyadipyl-CoA + NAD+ <=> 3-Oxoadipyl-CoA + NADH + H+ (R06941, EC 1.1.1.157). Catalysed by 3-hydroxybutyryl-CoA dehydrogenase: D5F53_18420.
* Phenylpyruvate <=> L-Phenylalanine. L-Phenylalanine + 2-Oxoglutarate <=> Phenylpyruvate + L-Glutamate (R00694, EC 2.6.1.9). Catalysed by histidinol-phosphate aminotransferase: D5F53_16800, D5F53_18585.
* 2-Phenylacetamide => Phenylacetic acid. 2-Phenylacetamide + H2O <=> Phenylacetic acid + Ammonia (R02540, EC 3.5.1.4). Catalysed by amidase: D5F53_10760, D5F53_31565.
* Phenethylamine <=> Phenylacetaldehyde. Phenethylamine + Oxygen + H2O <=> Phenylacetaldehyde + Ammonia + Hydrogen peroxide (R02613, EC 1.4.3.4). Catalysed by monoamine oxidase: D5F53_26085.
